Ubiquinone and other terpenoid-quinone biosynthesis - Acetilactobacillus jinshanensis
KEGG pathway lji00130
Organism: Acetilactobacillus jinshanensis (Prokaryotes > Bacteria > Bacilli > Acetilactobacillus)
The steps and any description are KEGG's general ones. This genome's genes are matched to them by orthology.
Class: Metabolism > Metabolism of cofactors and vitamins

[Reactions]
Phylloquinone => Phylloquinol. Phylloquinone + NADH + H+ <=> Phylloquinol + NAD+ (R03816, EC 1.6.5.2). Catalysed by NAD(P)H dehydrogenase (quinone): ELX58_05420; NAD(P)H dehydrogenase (quinone): ELX58_03345.
Menaquinone => Menaquinol. Menaquinone + H+ + NADH <=> Menaquinol + NAD+ (R02964, EC 1.6.5.2). Catalysed by NAD(P)H dehydrogenase (quinone): ELX58_05420; NAD(P)H dehydrogenase (quinone): ELX58_03345.
